Organism: Dioscorea dumetorum
Source: MapMan bin assignment (PLAZA 5.0)

Component CPSF160/Yhh1 (1):
DDU469G0332

Phosphatase component Ssu72 (2):
DDU494G0018, DDU556G0920

Component CPSF100/Ydh1 (2):
DDU646G0011, DDU407G0392

Nuclease component CPSF73-I (2):
DDU613G0280, DDU361G0022

Nuclease component CPSF73-II (1):
DDU481G0030

Component CPSF30/Yth1 (1):
DDU272G0431

Component Fip1 (2):
DDU693G0463, DDU763G0006

Component Pfs2/FY (2):
DDU256G0454 DDU910G0005

Ubiquitin ligase component PQT3/MPE1 (2):
DDU157G0010, DDU274G0267

Component Symplekin/Pta1 (3):
DDU059G0074, DDU407G0258, DDU613G0334

MapMan bin: RNA processing > RNA 3'-end processing > mRNA polyadenylation > Cleavage and Polyadenylation Specificity Factor (CPSF) complex
Identifier: 16.3.1.2
Parent bin: RNA processing > RNA 3'-end processing > mRNA polyadenylation
Child terms with annotated genes: RNA processing > RNA 3'-end processing > mRNA polyadenylation > Cleavage and Polyadenylation Specificity Factor (CPSF) complex > component CPSF160/Yhh1 (1); RNA processing > RNA 3'-end processing > mRNA polyadenylation > Cleavage and Polyadenylation Specificity Factor (CPSF) complex > phosphatase component Ssu72 (2); RNA processing > RNA 3'-end processing > mRNA polyadenylation > Cleavage and Polyadenylation Specificity Factor (CPSF) complex > component CPSF100/Ydh1 (2); RNA processing > RNA 3'-end processing > mRNA polyadenylation > Cleavage and Polyadenylation Specificity Factor (CPSF) complex > nuclease component CPSF73-I (2); RNA processing > RNA 3'-end processing > mRNA polyadenylation > Cleavage and Polyadenylation Specificity Factor (CPSF) complex > nuclease component CPSF73-II (1); RNA processing > RNA 3'-end processing > mRNA polyadenylation > Cleavage and Polyadenylation Specificity Factor (CPSF) complex > component CPSF30/Yth1 (1); RNA processing > RNA 3'-end processing > mRNA polyadenylation > Cleavage and Polyadenylation Specificity Factor (CPSF) complex > component Fip1 (2); RNA processing > RNA 3'-end processing > mRNA polyadenylation > Cleavage and Polyadenylation Specificity Factor (CPSF) complex > component Pfs2/FY (2); RNA processing > RNA 3'-end processing > mRNA polyadenylation > Cleavage and Polyadenylation Specificity Factor (CPSF) complex > ubiquitin ligase component PQT3/MPE1 (2); RNA processing > RNA 3'-end processing > mRNA polyadenylation > Cleavage and Polyadenylation Specificity Factor (CPSF) complex > component Symplekin/Pta1 (3)
